Linker for activation of T-cells family member 1 with Phosphate (Linker for activation of T-cells family member 1, Lat, UniProt O54957)

Organism: Mus musculus
Cofactors: Phosphate

Function:
Required for TCR (T-cell antigen receptor)- and pre-TCR-mediated signaling, both in mature T-cells and during their development. Involved in FCGR3 (low affinity immunoglobulin gamma Fc region receptor III)-mediated signaling in natural killer cells and FCER1 (high affinity immunoglobulin epsilon receptor)-mediated signaling in mast cells. Couples activation of these receptors and their associated kinases with distal intracellular events such as mobilization of intracellular calcium stores, PKC activation, MAPK activation or cytoskeletal reorganization through the recruitment of PLCG1, GRB2, GRAP2, and other signaling molecules.

Regulation:
Tyrosine-protein kinase ZAP-70 activates (+) Linker for activation of T-cells family member 1 with Phosphate
Linker for activation of T-cells family member 1 with Phosphate activates (+) SHC-transforming protein 1
Linker for activation of T-cells family member 1 with Phosphate activates (+) Growth factor receptor-bound protein 2
Linker for activation of T-cells family member 1 with Phosphate activates (+) Son of sevenless homolog 1
Linker for activation of T-cells family member 1 with Phosphate activates (+) 1-phosphatidylinositol 4,5-bisphosphate phosphodiesterase gamma-1 without zinc